TCA cycle, glyoxylate bypass in Polymorphum gilvum SL003B-26A1

Genome GCF_000192745.1 (Alphaproteobacteria); 1 of 2 orthologous groups present.

- AceB, Malate synthase (COG2225; EC 2.3.3.9): SL003B_RS15160 (WP_013653742.1, 720 aa)
  glyoxylate + acetyl-CoA + H2O = (S)-malate + CoA + H(+)
Not found in this genome: AceA (COG2224)
